A KEGG organism pathway
Organism: Gimibacter soli (Prokaryotes > Bacteria > Alphaproteobacteria > Gimibacter)
The steps and any description are KEGG's general ones. This genome's genes are matched to them by orthology.

[Reactions]
* D-Glucose 1-phosphate => dTDP-glucose. dTTP + D-Glucose 1-phosphate <=> Diphosphate + dTDP-glucose (R02328, EC 2.7.7.24). Catalysed by glucose-1-phosphate thymidylyltransferase: rfbA (PH603_05075).
* dTDP-glucose => dTDP-4-oxo-6-deoxy-D-glucose. dTDP-glucose <=> dTDP-4-oxo-6-deoxy-D-glucose + H2O (R06513, EC 4.2.1.46). Catalysed by dTDP-glucose 4,6-dehydratase: rfbB (PH603_05085).

This pathway is Acarbose and validamycin biosynthesis - Gimibacter soli.
KEGG pathway gso00525
Class: Metabolism > Biosynthesis of other secondary metabolites
